Organism: Longimycelium tulufanense. Proteins placed by automatic annotation (unreviewed entries).

Sub-pathway: chorismate from D-erythrose 4-phosphate and phosphoenolpyruvate
Step 1 of 7: 3-deoxy-7-phosphoheptulonate synthase (EC 2.5.1.54). Genes: aroF (GCM10012275_20120, A0A8J3C7L1), GCM10012275_00990 (A0A8J3CB62), aroF (GCM10012275_63000, A0A8J3CIV7), aroH (GCM10012275_24890, A0A8J3FTX4), aroF (GCM10012275_35690, A0A8J3FUS7)
  D-erythrose 4-phosphate + phosphoenolpyruvate + H2O = 7-phospho-2-dehydro-3-deoxy-D-arabino-heptonate + phosphate [RHEA:14717]
Step 2 of 7: 3-dehydroquinate synthase (EC 4.2.3.4). Genes: aroB (GCM10012275_45820, A0A8J3CHH6)
  7-phospho-2-dehydro-3-deoxy-D-arabino-heptonate = 3-dehydroquinate + phosphate [RHEA:21968]
Step 3 of 7: 3-dehydroquinate dehydratase (EC 4.2.1.10). Genes: aroQ (GCM10012275_45830, A0A8J3FWY0)
  3-dehydroquinate = 3-dehydroshikimate + H2O [RHEA:21096]
Step 5 of 7: shikimate kinase (EC 2.7.1.71). Genes: aroK (GCM10012275_45810, A0A8J3CI38)
  shikimate + ATP = 3-phosphoshikimate + ADP + H(+) [RHEA:13121]
Step 6 of 7: 3-phosphoshikimate 1-carboxyvinyltransferase (EC 2.5.1.19). Genes: aroA1 (GCM10012275_58380, A0A8J3CK45)
  3-phosphoshikimate + phosphoenolpyruvate = 5-O-(1-carboxyvinyl)-3-phosphoshikimate + phosphate [RHEA:21256]
Step 7 of 7: chorismate synthase (EC 4.2.3.5). Genes: aroC (GCM10012275_45800, A0A8J3CBJ5)
  5-O-(1-carboxyvinyl)-3-phosphoshikimate = chorismate + phosphate [RHEA:21020]

Pathway: chorismate biosynthesis (metabolic intermediate biosynthesis) in Longimycelium tulufanense.
